A KEGG organism pathway
Organism: Stenotrophomonas geniculata (Prokaryotes > Bacteria > other Gammaproteobacteria > Stenotrophomonas)
The steps and any description are KEGG's general ones. This genome's genes are matched to them by orthology.

[Reaction sequence 1 (genes listed for only part of it)]
(1) UDP-N-acetyl-alpha-D-glucosamine => UDP-3-O-(3-hydroxytetradecanoyl)-N-acetylglucosamine. (3R)-3-Hydroxytetradecanoyl-[acyl-carrier protein] + UDP-N-acetyl-alpha-D-glucosamine <=> Acyl-carrier protein + UDP-3-O-(3-hydroxytetradecanoyl)-N-acetylglucosamine (R04567, EC 2.3.1.129). Catalysed by UDP-N-acetylglucosamine acyltransferase: lpxA (RKE57_06705).
(2) UDP-3-O-(3-hydroxytetradecanoyl)-N-acetylglucosamine => UDP-3-O-(3-hydroxytetradecanoyl)-D-glucosamine. UDP-3-O-(3-hydroxytetradecanoyl)-N-acetylglucosamine + H2O <=> UDP-3-O-(3-hydroxytetradecanoyl)-D-glucosamine + Acetate (R04587, EC 3.5.1.108). Catalysed by UDP-3-O-[3-hydroxymyristoyl] N-acetylglucosamine deacetylase: lpxC (RKE57_02955).
(3) UDP-3-O-(3-hydroxytetradecanoyl)-D-glucosamine => UDP-2,3-bis(3-hydroxytetradecanoyl)glucosamine. UDP-3-O-(3-hydroxytetradecanoyl)-D-glucosamine + (3R)-3-Hydroxytetradecanoyl-[acyl-carrier protein] <=> UDP-2,3-bis(3-hydroxytetradecanoyl)glucosamine + Acyl-carrier protein (R04550, EC 2.3.1.191). Catalysed by UDP-3-O-[3-hydroxymyristoyl] glucosamine N-acyltransferase: lpxD (RKE57_06715).
(4) UDP-2,3-bis(3-hydroxytetradecanoyl)glucosamine => Lipid X. UDP-2,3-bis(3-hydroxytetradecanoyl)glucosamine + H2O <=> UMP + Lipid X (R04549, EC 3.6.1.54). Catalysed by UDP-2,3-diacylglucosamine hydrolase: lpxH (RKE57_03955).
(5) UDP-2,3-bis(3-hydroxytetradecanoyl)glucosamine + Lipid X => Lipid A disaccharide. UDP-2,3-bis(3-hydroxytetradecanoyl)glucosamine + Lipid X <=> UDP + Lipid A disaccharide (R04606, EC 2.4.1.182). Catalysed by lipid-A-disaccharide synthase: lpxB (RKE57_06700).
(6) Lipid A disaccharide => 2,3,2'3'-Tetrakis(3-hydroxytetradecanoyl)-D-glucosaminyl-1,6-beta-D-glucosamine 1,4'-bisphosphate. ATP + Lipid A disaccharide <=> ADP + 2,3,2'3'-Tetrakis(3-hydroxytetradecanoyl)-D-glucosaminyl-1,6-beta-D-glucosamine 1,4'-bisphosphate (R04657, EC 2.7.1.130). Catalysed by tetraacyldisaccharide 4'-kinase: lpxK (RKE57_07465).
(7) 2,3,2'3'-Tetrakis(3-hydroxytetradecanoyl)-D-glucosaminyl-1,6-beta-D-glucosamine 1,4'-bisphosphate => 3-Deoxy-D-manno-octulosonyl-lipid IV(A). 2,3,2'3'-Tetrakis(3-hydroxytetradecanoyl)-D-glucosaminyl-1,6-beta-D-glucosamine 1,4'-bisphosphate + CMP-3-deoxy-D-manno-octulosonate <=> 3-Deoxy-D-manno-octulosonyl-lipid IV(A) + CMP (R04658, EC 2.4.99.12). Catalysed by 3-deoxy-D-manno-octulosonic-acid transferase: waaA (RKE57_17440).
(8) 3-Deoxy-D-manno-octulosonyl-lipid IV(A) => KDO2-lipid IVA. 3-Deoxy-D-manno-octulosonyl-lipid IV(A) + CMP-3-deoxy-D-manno-octulosonate <=> KDO2-lipid IVA + CMP (R05074, EC 2.4.99.13). Catalysed by 3-deoxy-D-manno-octulosonic-acid transferase: waaA.
(9) KDO2-lipid IVA => Lauroyl-KDO2-lipid IV(A). Dodecanoyl-[acyl-carrier protein] + KDO2-lipid IVA <=> Lauroyl-KDO2-lipid IV(A) + Acyl-carrier protein (R05146, EC 2.3.1.241). Catalysed by Kdo2-lipid IVA lauroyltransferase/acyltransferase: RKE57_17445, RKE57_18585.
(10) Lauroyl-KDO2-lipid IV(A) => KDO2-lipid A. Reaction R05075. No gene is listed for this step.

[Further reactions]
* 1-Dephospho-KDO2-lipid A => 1-PEtN-KDO2-lipid A. Phosphatidylethanolamine + 1-Dephospho-KDO2-lipid A <=> Diacylglycerol + 1-PEtN-KDO2-lipid A (R12202, EC 2.7.8.43). Catalysed by lipid A ethanolaminephosphotransferase: eptA (RKE57_12050).
* 3-Deoxy-D-manno-octulosonyl-lipid IV(A) => 4-O-Phospho-alpha-Kdo-(2->6)-lipid IVA. 3-Deoxy-D-manno-octulosonyl-lipid IV(A) + ATP <=> 4-O-Phospho-alpha-Kdo-(2->6)-lipid IVA + ADP (R09767, EC 2.7.1.166). Catalysed by 3-deoxy-D-manno-octulosonic acid kinase: RKE57_04190.
* KDO2-lipid A => KDO2-lipid A 1-(2-aminoethyl diphosphate). Phosphatidylethanolamine + KDO2-lipid A <=> Diacylglycerol + KDO2-lipid A 1-(2-aminoethyl diphosphate) (R11555, EC 2.7.8.43). Catalysed by lipid A ethanolaminephosphotransferase: eptA.
* KDO2-lipid A 1-(2-aminoethyl diphosphate) => KDO2-lipid A 1,4'-bis(2-aminoethyl diphosphate). Phosphatidylethanolamine + KDO2-lipid A 1-(2-aminoethyl diphosphate) <=> Diacylglycerol + KDO2-lipid A 1,4'-bis(2-aminoethyl diphosphate) (R11557, EC 2.7.8.43). Catalysed by lipid A ethanolaminephosphotransferase: eptA.
* KDO2-lipid A => (S)-2-Hydroxymyristate-modified lipid A. KDO2-lipid A + 2-Oxoglutarate + Oxygen <=> (S)-2-Hydroxymyristate-modified lipid A + Succinate + CO2 (R12210, EC 1.14.11.-). Catalysed by beta-hydroxylase: RKE57_19555.
* Octadecanoyl-[acyl-carrier protein] + H. pylori KDO2-lipid IVA <=> Stearoyl-KDO2-lipid IVA + Acyl-carrier protein (R12193, EC 2.3.1.-). Catalysed by Kdo2-lipid IVA lauroyltransferase/acyltransferase: RKE57_17445, RKE57_18585.
* 3-Deoxy-D-manno-octulosonyl-lipid IV(A) + CMP-3-deoxy-D-manno-octulosonate <=> Di[3-deoxy-D-manno-octulosonyl]-lipid IV(A) + CMP (R06285, EC 2.4.99.13). Catalysed by 3-deoxy-D-manno-octulosonic-acid transferase: waaA.

[Other genes on the map]
* RKE57_17965: lipid
* RKE57_15595: phosphoethanolamine--lipid

This pathway is Lipopolysaccharide biosynthesis - Stenotrophomonas geniculata.
KEGG pathway sgen00540
Class: Metabolism > Glycan biosynthesis and metabolism
